Target: Prr23a
Organism: Rattus norvegicus (translated from human by orthology)
Evidence: text mining, prediction, high-throughput screens or automatic expansion of pathway diagrams; not curated as such by hand
Identifier: A0A8I6A3M0

Text-mined or predicted regulation:
1. Transcription factors without a cited paper, each regulates transcription of Prr23a: Runx1 [PAZAR, DoRothEA confidence D]